Methylglyoxal degradation in Polymorphum gilvum SL003B-26A1

Class: Secondary metabolite metabolism. Proteins placed by automatic annotation (unreviewed entries).

Sub-pathway: (R)-lactate from methylglyoxal
Step 2 of 2: hydroxyacylglutathione hydrolase (EC 3.1.2.6). Genes: gloB (SL003B_0218, F2J0C2)
  an S-(2-hydroxyacyl)glutathione + H2O = a 2-hydroxy carboxylate + glutathione + H(+) [RHEA:21864]
